# Birc2
Organism: Mus musculus (translated from human by orthology)
Evidence: text mining, prediction, high-throughput screens or automatic expansion of pathway diagrams; not curated as such by hand
Identifier: Q62210
Protein name: Baculoviral IAP repeat-containing protein 2

Text-mined or predicted regulation:
Rel induces transcription of Birc2 [GEREDB; PMID 10049645, 12414938, 9372964]
Kat5 (Histone acetyltransferase KAT5) induces transcription of Birc2 [ExTRI; PMID 22249179]
Stat1 induces transcription of Birc2 [ExTRI, PAZAR, DoRothEA confidence D; PMID 20098684]
Transcription factors without a cited paper, each regulates transcription of Birc2: Ctcf [ENCODE-proximal, PAZAR, DoRothEA confidence D]; E2f4, Hnf4a, Runx1, Tal1 [PAZAR, DoRothEA confidence D]; Hoxa9, Kmt2a [ReMap, DoRothEA confidence D]; Jund, Spi1 [ENCODE-proximal]; Tp53 [RegNetwork, TRED, DoRothEA confidence D]